Organism: Eucalyptus grandis
Source: MapMan bin assignment (MapMan 3, Phytozome 201)

Genes assigned to this bin (1):
- hydroxylamine

MapMan bin: not assigned > no ontology
Identifier: 35.1.1012
Parent bin: not assigned > no ontology
